Organism: Capsicum annuum
Source: MapMan bin assignment (PLAZA 5.0)

Clade A (10):
CAN.G108.45, CAN.G1184.9, CAN.G208.85, CAN.G277.6, CAN.G35.7, CAN.G394.77, CAN.G532.117, CAN.G56.7, CAN.G58.61, CAN.G862.18

Clade J (2):
CAN.G380.7, CAN.G771.9

Clade B (3):
CAN.G1095.2 CAN.G1268.16 CAN.G583.6

Clade C (7):
CAN.G394.54, CAN.G326.10, CAN.G484.30, CAN.G845.36, CAN.G1362.16, CAN.G129.23, CAN.G1195.5

Clade D (14):
CAN.G867.7, CAN.G606.39, CAN.G1075.7, CAN.G694.72, CAN.G1475.5, CAN.G354.64, CAN.G890.35, CAN.G694.76, CAN.G1161.33, CAN.G729.8, CAN.G608.35, CAN.G417.3, CAN.G867.1, CAN.G588.94

Clade E (12):
CAN.G943.22 CAN.G492.65 CAN.G217.8 CAN.G1288.4 CAN.G1273.27 CAN.G248.48 CAN.G168.35 CAN.G694.20 CAN.G14.13 CAN.G909.4 CAN.G955.4 CAN.G624.4

Clade F (8):
CAN.G108.39, CAN.G162.42, CAN.G193.37, CAN.G209.26, CAN.G219.40, CAN.G523.63, CAN.G566.53, CAN.G657.9

Clade G (9):
CAN.G1280.41, CAN.G311.138, CAN.G1238.22, CAN.G518.25, CAN.G551.19, CAN.G199.32, CAN.G100.21, CAN.G328.8, CAN.G305.50

Clade H (3):
CAN.G1273.21 CAN.G371.31 CAN.G610.45

Clade I (3):
CAN.G480.19, CAN.G521.10, CAN.G940.7

MapMan bin: Protein modification > phosphorylation > protein serine/threonine phosphatase superfamily > PPM/PP2C Mn/Mg-dependent phosphatase families
Identifier: 18.4.25.2
Parent bin: Protein modification > phosphorylation > protein serine/threonine phosphatase superfamily
Child terms with annotated genes: Protein modification > phosphorylation > protein serine/threonine phosphatase superfamily > PPM/PP2C Mn/Mg-dependent phosphatase families > clade A phosphatase (10); Protein modification > phosphorylation > protein serine/threonine phosphatase superfamily > PPM/PP2C Mn/Mg-dependent phosphatase families > clade J phosphatase (2); Protein modification > phosphorylation > protein serine/threonine phosphatase superfamily > PPM/PP2C Mn/Mg-dependent phosphatase families > clade B phosphatase (3); Protein modification > phosphorylation > protein serine/threonine phosphatase superfamily > PPM/PP2C Mn/Mg-dependent phosphatase families > clade C phosphatase (7); Protein modification > phosphorylation > protein serine/threonine phosphatase superfamily > PPM/PP2C Mn/Mg-dependent phosphatase families > clade D phosphatase (14); Protein modification > phosphorylation > protein serine/threonine phosphatase superfamily > PPM/PP2C Mn/Mg-dependent phosphatase families > clade E phosphatase (12); Protein modification > phosphorylation > protein serine/threonine phosphatase superfamily > PPM/PP2C Mn/Mg-dependent phosphatase families > clade F phosphatase (8); Protein modification > phosphorylation > protein serine/threonine phosphatase superfamily > PPM/PP2C Mn/Mg-dependent phosphatase families > clade G phosphatase (DBP) (9); Protein modification > phosphorylation > protein serine/threonine phosphatase superfamily > PPM/PP2C Mn/Mg-dependent phosphatase families > clade H phosphatase (3); Protein modification > phosphorylation > protein serine/threonine phosphatase superfamily > PPM/PP2C Mn/Mg-dependent phosphatase families > clade I phosphatase (3)
